Vibrio_splendidus_S51_bc46__testmultiplegenomes_RAST_fbamodel_SEED_model (TheMEMOLab/SalmonMicrobialGenomeAtlas_SMGA): Valine, leucine and isoleucine degradation
Organism: Vibrio splendidus
7 reactions and 7 genes.
The model file names no subsystems; reactions are grouped by the subsystem or pathway that their identifiers have in BiGG, VMH, KEGG or MetaCyc, so a group may be only a fragment of its pathway.

1. (2S,3S)-3-hydroxy-2-methylbutanoyl-CoA:NAD+ oxidoreductase, EC 1.1.1.178, 1.1.1.35
   NAD + 2-methyl-3-hydroxy-butyryl-CoA <=> NADH + H+ + 2-Methylacetoacetyl-CoA  (cytosol_0)
   Genes: Vibrio_splendidus_S51_bc46__testmultiplegenomes.RAST.CDS.857 or Vibrio_splendidus_S51_bc46__testmultiplegenomes.RAST.CDS.18

2. acetyl CoA propanoyl CoA 2 C acetyltransferase, EC 2.3.1.16, 2.3.1.9
   Acetyl-CoA + Propionyl-CoA <=> CoA + 2-Methylacetoacetyl-CoA  (cytosol_0)
   Genes: Vibrio_splendidus_S51_bc46__testmultiplegenomes.RAST.CDS.17 or Vibrio_splendidus_S51_bc46__testmultiplegenomes.RAST.CDS.856 or Vibrio_splendidus_S51_bc46__testmultiplegenomes.RAST.CDS.3273

3. L-Isoleucine:2-oxoglutarate aminotransferase, EC 2.6.1.42
   2-Oxoglutarate + L-Isoleucine <=> L-Glutamate + 3MOP  (cytosol_0)
   Genes: Vibrio_splendidus_S51_bc46__testmultiplegenomes.RAST.CDS.3146

4. L-Valine:2-oxoglutarate aminotransferase, EC 2.6.1.42, 2.6.1.6
   2-Oxoglutarate + L-Valine <=> L-Glutamate + 3-Methyl-2-oxobutanoate  (cytosol_0)
   Genes: Vibrio_splendidus_S51_bc46__testmultiplegenomes.RAST.CDS.3146

5. L-Leucine:2-oxoglutarate aminotransferase, EC 2.6.1.42, 2.6.1.6, 2.6.1.67
   2-Oxoglutarate + L-Leucine <=> L-Glutamate + 4MOP  (cytosol_0)
   Genes: Vibrio_splendidus_S51_bc46__testmultiplegenomes.RAST.CDS.3146

6. (S)-3-Hydroxyisobutyryl-CoA hydro-lyase, EC 4.2.1.17
   H2O + Methacrylyl-CoA <=> (S)-3-Hydroxyisobutyryl-CoA  (cytosol_0)
   Genes: Vibrio_splendidus_S51_bc46__testmultiplegenomes.RAST.CDS.857 or Vibrio_splendidus_S51_bc46__testmultiplegenomes.RAST.CDS.18 or Vibrio_splendidus_S51_bc46__testmultiplegenomes.RAST.CDS.3182

7. (2S,3S)-3-Hydroxy-2-methylbutanoyl-CoA hydro-liase, EC 4.2.1.17
   2-methyl-3-hydroxy-butyryl-CoA <=> H2O + Tiglyl-CoA  (cytosol_0)
   Genes: Vibrio_splendidus_S51_bc46__testmultiplegenomes.RAST.CDS.3182 or Vibrio_splendidus_S51_bc46__testmultiplegenomes.RAST.CDS.18 or Vibrio_splendidus_S51_bc46__testmultiplegenomes.RAST.CDS.857